Organism: Oryza brachyantha
Source: MapMan bin assignment (PLAZA 5.0)

Catalytic subunit alpha (5):
- OB07G10870
- LOC102699579 (casein kinase II subunit alpha-like)
- OB01G23150
- CKA2 (casein kinase II subunit alpha-2)
- LOC102713608 (casein kinase II subunit alpha-2-like)

Regulatory subunit beta (2):
- OB07G20910
- OB10G25960

MapMan bin: Protein modification > phosphorylation > CMGC protein kinase superfamily > CK-II protein kinase heterodimer
Identifier: 18.4.3.9
Parent bin: Protein modification > phosphorylation > CMGC protein kinase superfamily
Child terms with annotated genes: Protein modification > phosphorylation > CMGC protein kinase superfamily > CK-II protein kinase heterodimer > catalytic subunit alpha (5); Protein modification > phosphorylation > CMGC protein kinase superfamily > CK-II protein kinase heterodimer > regulatory subunit beta (2)
